Organism: Streptomyces hawaiiensis. Proteins placed by automatic annotation (unreviewed entries).

Sub-pathway: D-alanine from L-alanine
Step 1 of 1: alanine racemase (EC 5.1.1.1). Genes: alr (CEB94_24890, A0A6G5RSC5)
  L-alanine = D-alanine [RHEA:20249]

Pathway: D-alanine biosynthesis (amino-acid biosynthesis) in Streptomyces hawaiiensis.
